DTTP biosynthesis in Thioalkalivibrio paradoxus ARh 1

Class: Pyrimidine metabolism. Proteins placed by automatic annotation (unreviewed entries).

Member: thymidylate synthase (EC 2.1.1.45). Genes: thyA (THITH_11360, W0DJH6)
  dUMP + (6R)-5,10-methylene-5,6,7,8-tetrahydrofolate = 7,8-dihydrofolate + dTMP [RHEA:12104]
